Transport, extracellular in Blautia luti ERR1022471 (part 1 of 2)
Subsystem of AGORA2 Blautia luti ERR1022471, a genome-scale metabolic model of Blautia luti ERR1022471, version 2.01. It holds 124 reactions and 119 genes.

- Acetaldehyde [extracellular space] ⇌ Acetaldehyde [cytosol]. Acetaldehyde Reversible Transport, no gene assigned. MetaNetX MNXR95212.
- N-acetyl-D-glucosamine [extracellular space] + Phosphoenolpyruvate [cytosol] → N-acetyl-D-glucosamine 6-phosphate(2-) [cytosol] + Pyruvate [cytosol]. N-Acetyl-D-glucosamine transport via PEP:Pyr PTS (EC 2.7.1.69), encoded by unknown gene and ERR1022471.contigs.RAST.CDS.1508 and unknown gene and (ERR1022471.contigs.RAST.CDS.1507 or ERR1022471.contigs.RAST.CDS.4207 or ERR1022471.contigs.RAST.CDS.813). MetaNetX MNXR81468.
- Acetate [extracellular space] ⇌ Acetate [cytosol]. acetate transporter, no gene assigned.
- Adenosylcobalamin [extracellular space] + ATP [cytosol] + H2O [cytosol] → Adenosylcobalamin [cytosol] + ADP [cytosol] + H+ [cytosol] + phosphate [cytosol]. Adenosylcobalamin transport via ABC system, encoded by (ERR1022471.contigs.RAST.CDS.1425 or ERR1022471.contigs.RAST.CDS.1243) and (ERR1022471.contigs.RAST.CDS.1245 or ERR1022471.contigs.RAST.CDS.1427) and (ERR1022471.contigs.RAST.CDS.1426 or ERR1022471.contigs.RAST.CDS.1244). MetaNetX MNXR79875.
- L-alanyl-L-aspartate [extracellular space] + ATP [cytosol] + H2O [cytosol] → ADP [cytosol] + L-alanyl-L-aspartate [cytosol] + H+ [cytosol] + phosphate [cytosol]. L-alanyl-L-aspartate transport via ABC system, encoded by (ERR1022471.contigs.RAST.CDS.3364 or ERR1022471.contigs.RAST.CDS.163 or ERR1022471.contigs.RAST.CDS.2366 or ERR1022471.contigs.RAST.CDS.2523 or ERR1022471.contigs.RAST.CDS.3400) or ERR1022471.contigs.RAST.CDS.165 or (ERR1022471.contigs.RAST.CDS.3402 or ERR1022471.contigs.RAST.CDS.2522 or ERR1022471.contigs.RAST.CDS.162 or ERR1022471.contigs.RAST.CDS.2367) or (ERR1022471.contigs.RAST.CDS.3362 or ERR1022471.contigs.RAST.CDS.161 or ERR1022471.contigs.RAST.CDS.3405 or ERR1022471.contigs.RAST.CDS.666). MetaNetX MNXR66728.
- L-alanyl-L-glutamine [extracellular space] + ATP [cytosol] + H2O [cytosol] → ADP [cytosol] + L-alanyl-L-glutamine [cytosol] + H+ [cytosol] + phosphate [cytosol]. L-alanyl-L-glutamine transport via ABC system, encoded by (ERR1022471.contigs.RAST.CDS.3400 or ERR1022471.contigs.RAST.CDS.2366 or ERR1022471.contigs.RAST.CDS.2523 or ERR1022471.contigs.RAST.CDS.163 or ERR1022471.contigs.RAST.CDS.3364) or ERR1022471.contigs.RAST.CDS.165 or (ERR1022471.contigs.RAST.CDS.3402 or ERR1022471.contigs.RAST.CDS.2522 or ERR1022471.contigs.RAST.CDS.162 or ERR1022471.contigs.RAST.CDS.2367) or (ERR1022471.contigs.RAST.CDS.3405 or ERR1022471.contigs.RAST.CDS.666 or ERR1022471.contigs.RAST.CDS.3362 or ERR1022471.contigs.RAST.CDS.161). MetaNetX MNXR66733.
- L-alanyl-L-glutamate [extracellular space] + ATP [cytosol] + H2O [cytosol] → ADP [cytosol] + L-alanyl-L-glutamate [cytosol] + H+ [cytosol] + phosphate [cytosol]. L-alanyl-L-glutamate transport via ABC system, encoded by (ERR1022471.contigs.RAST.CDS.163 or ERR1022471.contigs.RAST.CDS.3364 or ERR1022471.contigs.RAST.CDS.3400 or ERR1022471.contigs.RAST.CDS.2523 or ERR1022471.contigs.RAST.CDS.2366) or ERR1022471.contigs.RAST.CDS.165 or (ERR1022471.contigs.RAST.CDS.3402 or ERR1022471.contigs.RAST.CDS.2522 or ERR1022471.contigs.RAST.CDS.2367 or ERR1022471.contigs.RAST.CDS.162) or (ERR1022471.contigs.RAST.CDS.3362 or ERR1022471.contigs.RAST.CDS.161 or ERR1022471.contigs.RAST.CDS.3405 or ERR1022471.contigs.RAST.CDS.666). MetaNetX MNXR27782.
- L-alanylglycine [extracellular space] + ATP [cytosol] + H2O [cytosol] → ADP [cytosol] + L-alanylglycine [cytosol] + H+ [cytosol] + phosphate [cytosol]. L-alanylglycine transport via ABC system, encoded by (ERR1022471.contigs.RAST.CDS.3400 or ERR1022471.contigs.RAST.CDS.2366 or ERR1022471.contigs.RAST.CDS.2523 or ERR1022471.contigs.RAST.CDS.163 or ERR1022471.contigs.RAST.CDS.3364) or ERR1022471.contigs.RAST.CDS.165 or (ERR1022471.contigs.RAST.CDS.3402 or ERR1022471.contigs.RAST.CDS.162 or ERR1022471.contigs.RAST.CDS.2367 or ERR1022471.contigs.RAST.CDS.2522) or (ERR1022471.contigs.RAST.CDS.666 or ERR1022471.contigs.RAST.CDS.3405 or ERR1022471.contigs.RAST.CDS.161 or ERR1022471.contigs.RAST.CDS.3362). MetaNetX MNXR66734.
- L-alanyl-L-histidine [extracellular space] + ATP [cytosol] + H2O [cytosol] → ADP [cytosol] + L-alanyl-L-histidine [cytosol] + H+ [cytosol] + phosphate [cytosol]. L-alanyl-L-histidine transport via ABC system, encoded by (ERR1022471.contigs.RAST.CDS.2523 or ERR1022471.contigs.RAST.CDS.2366 or ERR1022471.contigs.RAST.CDS.3400 or ERR1022471.contigs.RAST.CDS.163 or ERR1022471.contigs.RAST.CDS.3364) or ERR1022471.contigs.RAST.CDS.165 or (ERR1022471.contigs.RAST.CDS.2522 or ERR1022471.contigs.RAST.CDS.162 or ERR1022471.contigs.RAST.CDS.2367 or ERR1022471.contigs.RAST.CDS.3402) or (ERR1022471.contigs.RAST.CDS.3362 or ERR1022471.contigs.RAST.CDS.161 or ERR1022471.contigs.RAST.CDS.3405 or ERR1022471.contigs.RAST.CDS.666). MetaNetX MNXR66735.
- L-alanyl-L-leucine [extracellular space] + ATP [cytosol] + H2O [cytosol] → ADP [cytosol] + L-alanyl-L-leucine [cytosol] + H+ [cytosol] + phosphate [cytosol]. L-alanyl-L-leucine transport via ABC system, encoded by (ERR1022471.contigs.RAST.CDS.2523 or ERR1022471.contigs.RAST.CDS.2366 or ERR1022471.contigs.RAST.CDS.3400 or ERR1022471.contigs.RAST.CDS.163 or ERR1022471.contigs.RAST.CDS.3364) or ERR1022471.contigs.RAST.CDS.165 or (ERR1022471.contigs.RAST.CDS.3402 or ERR1022471.contigs.RAST.CDS.2522 or ERR1022471.contigs.RAST.CDS.162 or ERR1022471.contigs.RAST.CDS.2367) or (ERR1022471.contigs.RAST.CDS.3362 or ERR1022471.contigs.RAST.CDS.161 or ERR1022471.contigs.RAST.CDS.3405 or ERR1022471.contigs.RAST.CDS.666). MetaNetX MNXR66736.
- L-alanyl-L-threonine [extracellular space] + ATP [cytosol] + H2O [cytosol] → ADP [cytosol] + L-alanyl-L-threonine [cytosol] + H+ [cytosol] + phosphate [cytosol]. L-alanyl-L-threonine transport via ABC system, encoded by (ERR1022471.contigs.RAST.CDS.3400 or ERR1022471.contigs.RAST.CDS.2523 or ERR1022471.contigs.RAST.CDS.2366 or ERR1022471.contigs.RAST.CDS.3364 or ERR1022471.contigs.RAST.CDS.163) or ERR1022471.contigs.RAST.CDS.165 or (ERR1022471.contigs.RAST.CDS.3402 or ERR1022471.contigs.RAST.CDS.162 or ERR1022471.contigs.RAST.CDS.2367 or ERR1022471.contigs.RAST.CDS.2522) or (ERR1022471.contigs.RAST.CDS.666 or ERR1022471.contigs.RAST.CDS.3405 or ERR1022471.contigs.RAST.CDS.161 or ERR1022471.contigs.RAST.CDS.3362). MetaNetX MNXR79909.
- L-alanine [extracellular space] + H+ [extracellular space] ⇌ L-alanine [cytosol] + H+ [cytosol]. L-Alanine Reversible Transport via Proton Symport, no gene assigned. MetaNetX MNXR95704.
- Arbutin [extracellular space] + Phosphoenolpyruvate [cytosol] → Arbutin 6-phosphate [cytosol] + Pyruvate [cytosol]. arbutin transport via PEP:Pyr PTS, encoded by (ERR1022471.contigs.RAST.CDS.1507 or ERR1022471.contigs.RAST.CDS.4207 or ERR1022471.contigs.RAST.CDS.813) and ERR1022471.contigs.RAST.CDS.1508 and unknown genes. MetaNetX MNXR27756.
- L-arabinose [extracellular space] + ATP [cytosol] + H2O [cytosol] → ADP [cytosol] + L-arabinose [cytosol] + H+ [cytosol] + phosphate [cytosol]. L-arabinose transport via ABC system (EC 3.6.3.17), encoded by (ERR1022471.contigs.RAST.CDS.3620 and ERR1022471.contigs.RAST.CDS.3618 and (ERR1022471.contigs.RAST.CDS.350 or ERR1022471.contigs.RAST.CDS.3619)) or ERR1022471.contigs.RAST.CDS.3081 or ERR1022471.contigs.RAST.CDS.3847 or ERR1022471.contigs.RAST.CDS.3848 or (unknown gene and ERR1022471.contigs.RAST.CDS.3460 and ERR1022471.contigs.RAST.CDS.3461) or ERR1022471.contigs.RAST.CDS.3849. MetaNetX MNXR774.
- ATP [cytosol] + Biotin [extracellular space] + H2O [cytosol] → ADP [cytosol] + Biotin [cytosol] + H+ [cytosol] + phosphate [cytosol]. Biotin transport via ABC system, encoded by ERR1022471.contigs.RAST.CDS.1005 or ERR1022471.contigs.RAST.CDS.3696. MetaNetX MNXR27598.
- calcium(2+) [extracellular space] + H+ [cytosol] → calcium(2+) [cytosol] + H+ [extracellular space]. Calcium transport via proton antiport, irreversible, no gene assigned. MetaNetX MNXR1036.
- ATP [cytosol] + Cob(I)alamin [extracellular space] + H2O [cytosol] → ADP [cytosol] + Cob(I)alamin [cytosol] + H+ [cytosol] + phosphate [cytosol]. Cob(1)alamin transport via ABC system (EC 3.6.3.33), encoded by (ERR1022471.contigs.RAST.CDS.1425 or ERR1022471.contigs.RAST.CDS.1243) and (ERR1022471.contigs.RAST.CDS.1245 or ERR1022471.contigs.RAST.CDS.1427) and unknown gene and (ERR1022471.contigs.RAST.CDS.1244 or ERR1022471.contigs.RAST.CDS.1426). MetaNetX MNXR81871.
- ATP [cytosol] + Cob(II)alamin [extracellular space] + H2O [cytosol] → ADP [cytosol] + Cob(II)alamin [cytosol] + H+ [cytosol] + phosphate [cytosol]. Cob(II)alamin transport via ABC system, encoded by (ERR1022471.contigs.RAST.CDS.1244 or ERR1022471.contigs.RAST.CDS.1426) and (ERR1022471.contigs.RAST.CDS.1243 or ERR1022471.contigs.RAST.CDS.1425) and (ERR1022471.contigs.RAST.CDS.1245 or ERR1022471.contigs.RAST.CDS.1427). MetaNetX MNXR79901.
- ATP [cytosol] + Cadmium [cytosol] + H2O [cytosol] → ADP [cytosol] + Cadmium [extracellular space] + H+ [cytosol] + phosphate [cytosol]. cadmium transport out via ABC system (EC 3.6.3.3, 3.6.3.46), encoded by ERR1022471.contigs.RAST.CDS.2666 or ERR1022471.contigs.RAST.CDS.3450 or ERR1022471.contigs.RAST.CDS.658 or ERR1022471.contigs.RAST.CDS.3029 or ERR1022471.contigs.RAST.CDS.556 or ERR1022471.contigs.RAST.CDS.3409 or ERR1022471.contigs.RAST.CDS.3468 or ERR1022471.contigs.RAST.CDS.2170 or ERR1022471.contigs.RAST.CDS.3532. MetaNetX MNXR19981.
- ATP [cytosol] + cellobiose [extracellular space] + H2O [cytosol] → ADP [cytosol] + cellobiose [cytosol] + H+ [cytosol] + phosphate [cytosol]. Cellobiose transport via ATP transporter, no gene assigned.
- ATP [cytosol] + L-cysteinylglycine [extracellular space] + H2O [cytosol] → ADP [cytosol] + L-cysteinylglycine [cytosol] + H+ [cytosol] + phosphate [cytosol]. L-cysteinylglycine transport via ABC system, encoded by (ERR1022471.contigs.RAST.CDS.3364 or ERR1022471.contigs.RAST.CDS.163 or ERR1022471.contigs.RAST.CDS.2366 or ERR1022471.contigs.RAST.CDS.2523 or ERR1022471.contigs.RAST.CDS.3400) or ERR1022471.contigs.RAST.CDS.165 or (ERR1022471.contigs.RAST.CDS.3402 or ERR1022471.contigs.RAST.CDS.2522 or ERR1022471.contigs.RAST.CDS.162 or ERR1022471.contigs.RAST.CDS.2367) or (ERR1022471.contigs.RAST.CDS.3362 or ERR1022471.contigs.RAST.CDS.161 or ERR1022471.contigs.RAST.CDS.3405 or ERR1022471.contigs.RAST.CDS.666). MetaNetX MNXR1130.
- CO2 [extracellular space] ⇌ CO2 [cytosol]. CO2 Transporter via Diffusion, no gene assigned. MetaNetX MNXR96810.
- Co2+ [cytosol] ⇌ Co2+ [extracellular space]. cobalt transport in/out via permease (no H+), encoded by ERR1022471.contigs.RAST.CDS.3209. MetaNetX MNXR82021.
- meso-2,6-Diaminoheptanedioate [extracellular space] + ATP [cytosol] + H2O [cytosol] → meso-2,6-Diaminoheptanedioate [cytosol] + ADP [cytosol] + H+ [cytosol] + phosphate [cytosol]. M-diaminopimelic acid ABC transport, no gene assigned. MetaNetX MNXR1433.
- laurate [extracellular space] ⇌ laurate [cytosol]. Fatty acid (dodecanoate) transport via facilitated irreversible diffusion, no gene assigned. MetaNetX MNXR1481.
- ATP [cytosol] + Dextrin [extracellular space] + H2O [cytosol] → ADP [cytosol] + Dextrin [cytosol] + H+ [cytosol] + phosphate [cytosol]. Dextrin uptake via ABC transporter, no gene assigned.
- ATP [cytosol] + 2-deoxy-D-ribose [extracellular space] + H2O [cytosol] → ADP [cytosol] + 2-deoxy-D-ribose [cytosol] + H+ [cytosol] + phosphate [cytosol]. Deoxyribose transport via ABC system, encoded by unknown genes and (ERR1022471.contigs.RAST.CDS.2562 or ERR1022471.contigs.RAST.CDS.3631 or ERR1022471.contigs.RAST.CDS.334 or ERR1022471.contigs.RAST.CDS.221 or ERR1022471.contigs.RAST.CDS.1571 or ERR1022471.contigs.RAST.CDS.2564) and (ERR1022471.contigs.RAST.CDS.333 or ERR1022471.contigs.RAST.CDS.220). MetaNetX MNXR53371.
- H+ [extracellular space] + D-lactate [extracellular space] ⇌ H+ [cytosol] + D-lactate [cytosol]. D-Lactate Transport via Proton Symport, no gene assigned. MetaNetX MNXR97838.
- Ethanol [extracellular space] + H+ [extracellular space] ⇌ Ethanol [cytosol] + H+ [cytosol]. ethanol reversible transport via proton symport, no gene assigned.
- ATP [cytosol] + Fe2+ [extracellular space] + H2O [cytosol] → ADP [cytosol] + Fe2+ [cytosol] + H+ [cytosol] + phosphate [cytosol]. iron (II) transport via ABC system, encoded by ERR1022471.contigs.RAST.CDS.3445 or ERR1022471.contigs.RAST.CDS.2249. MetaNetX MNXR2211.
- ATP [cytosol] + Fe3+ [extracellular space] + H2O [cytosol] → ADP [cytosol] + Fe3+ [cytosol] + H+ [cytosol] + phosphate [cytosol]. iron (III) transport via ABC system (EC 3.6.3.30), no gene assigned. MetaNetX MNXR2227.
- Folate [extracellular space] + H+ [extracellular space] ⇌ Folate [cytosol] + H+ [cytosol]. Folate Transport via Proton Symport, no gene assigned. MetaNetX MNXR99612.
- Formate [extracellular space] ⇌ Formate [cytosol]. formate transport via diffusion, no gene assigned.
- D-Fructose [extracellular space] + Phosphoenolpyruvate [cytosol] → D-Fructose 1-phosphate [cytosol] + Pyruvate [cytosol]. D-fructose transport via PEP:Pyr PTS, encoded by ERR1022471.contigs.RAST.CDS.1508 and ERR1022471.contigs.RAST.CDS.830 and ERR1022471.contigs.RAST.CDS.830 and (ERR1022471.contigs.RAST.CDS.813 or ERR1022471.contigs.RAST.CDS.4207 or ERR1022471.contigs.RAST.CDS.1507) and ERR1022471.contigs.RAST.CDS.830. MetaNetX MNXR82881.
- Fumarate [extracellular space] + H+ [extracellular space] → Fumarate [cytosol] + H+ [cytosol]. fumarate irreversible transport via symport, no gene assigned.
- galactitol [extracellular space] + Phosphoenolpyruvate [cytosol] → Galactitol 1-phosphate [cytosol] + Pyruvate [cytosol]. Galactitol transport via PEP:Pyr PTS, encoded by ERR1022471.contigs.RAST.CDS.1508 and unknown genes and (ERR1022471.contigs.RAST.CDS.813 or ERR1022471.contigs.RAST.CDS.1507 or ERR1022471.contigs.RAST.CDS.4207). MetaNetX MNXR2532.
- ATP [cytosol] + D-Galactose [extracellular space] + H2O [cytosol] → ADP [cytosol] + D-Galactose [cytosol] + H+ [cytosol] + phosphate [cytosol]. D-galactose transport via ABC system (EC 3.6.3.17), encoded by ERR1022471.contigs.RAST.CDS.1862 and unknown gene and ERR1022471.contigs.RAST.CDS.2563. MetaNetX MNXR50923.
- D-Glucosamine [extracellular space] + Phosphoenolpyruvate [cytosol] → D-Glucosamine 6-phosphate [cytosol] + Pyruvate [cytosol]. D-glucosamine transport via PEP:Pyr PTS, encoded by ERR1022471.contigs.RAST.CDS.1508 and (ERR1022471.contigs.RAST.CDS.813 or ERR1022471.contigs.RAST.CDS.1507 or ERR1022471.contigs.RAST.CDS.4207). MetaNetX MNXR2545.
- ATP [cytosol] + D-glucose [extracellular space] + H2O [cytosol] → ADP [cytosol] + D-glucose [cytosol] + H+ [cytosol] + phosphate [cytosol]. D-glucose transport via ABC system (EC 3.6.3.17), encoded by ((ERR1022471.contigs.RAST.CDS.3619 or ERR1022471.contigs.RAST.CDS.350) and ERR1022471.contigs.RAST.CDS.3618 and ERR1022471.contigs.RAST.CDS.3620) or ERR1022471.contigs.RAST.CDS.3081. MetaNetX MNXR93922.
- D-glucose [extracellular space] + Phosphoenolpyruvate [cytosol] → D-Glucose 6-phosphate [cytosol] + Pyruvate [cytosol]. D-glucose transport via PEP:Pyr PTS, encoded by unknown genes and ERR1022471.contigs.RAST.CDS.813) or (ERR1022471.contigs.RAST.CDS.1508 and unknown genes and ERR1022471.contigs.RAST.CDS.813 and (ERR1022471.contigs.RAST.CDS.813 or ERR1022471.contigs.RAST.CDS.4207 or ERR1022471.contigs.RAST.CDS.1507)) or (ERR1022471.contigs.RAST.CDS.4168 and ERR1022471.contigs.RAST.CDS.4168). MetaNetX MNXR93928.
- ATP [cytosol] + L-glutamine [extracellular space] + H2O [cytosol] → ADP [cytosol] + L-glutamine [cytosol] + H+ [cytosol] + phosphate [cytosol]. L-glutamine transport via ABC system (EC 3.6.3.21), encoded by unknown genes and ERR1022471.contigs.RAST.CDS.1465. MetaNetX MNXR2704.
- ATP [cytosol] + L-glutamate [extracellular space] + H2O [cytosol] → ADP [cytosol] + L-glutamate [cytosol] + H+ [cytosol] + phosphate [cytosol]. L-glutamate transport via ABC system (EC 3.6.3.21), encoded by ERR1022471.contigs.RAST.CDS.3770 or ERR1022471.contigs.RAST.CDS.3769. MetaNetX MNXR39726.
- L-glutamate [extracellular space] + H+ [extracellular space] ⇌ L-glutamate [cytosol] + H+ [cytosol]. L-glutamate transport via proton symport, reversible, encoded by ERR1022471.contigs.RAST.CDS.3250. MetaNetX MNXR31615.
- ATP [cytosol] + Glycyl-L-asparagine [extracellular space] + H2O [cytosol] → ADP [cytosol] + Glycyl-L-asparagine [cytosol] + H+ [cytosol] + phosphate [cytosol]. Glycyl-L-asparagine transport via ABC system, encoded by (ERR1022471.contigs.RAST.CDS.3400 or ERR1022471.contigs.RAST.CDS.2523 or ERR1022471.contigs.RAST.CDS.2366 or ERR1022471.contigs.RAST.CDS.163 or ERR1022471.contigs.RAST.CDS.3364) or ERR1022471.contigs.RAST.CDS.165 or (ERR1022471.contigs.RAST.CDS.2522 or ERR1022471.contigs.RAST.CDS.2367 or ERR1022471.contigs.RAST.CDS.162 or ERR1022471.contigs.RAST.CDS.3402) or (ERR1022471.contigs.RAST.CDS.666 or ERR1022471.contigs.RAST.CDS.3405 or ERR1022471.contigs.RAST.CDS.161 or ERR1022471.contigs.RAST.CDS.3362). MetaNetX MNXR66738.
- ATP [cytosol] + Glycyl-L-aspartate [extracellular space] + H2O [cytosol] → ADP [cytosol] + Glycyl-L-aspartate [cytosol] + H+ [cytosol] + phosphate [cytosol]. Glycyl-L-aspartate transport via ABC system, encoded by (ERR1022471.contigs.RAST.CDS.163 or ERR1022471.contigs.RAST.CDS.3364 or ERR1022471.contigs.RAST.CDS.3400 or ERR1022471.contigs.RAST.CDS.2366 or ERR1022471.contigs.RAST.CDS.2523) or ERR1022471.contigs.RAST.CDS.165 or (ERR1022471.contigs.RAST.CDS.3402 or ERR1022471.contigs.RAST.CDS.2367 or ERR1022471.contigs.RAST.CDS.162 or ERR1022471.contigs.RAST.CDS.2522) or (ERR1022471.contigs.RAST.CDS.666 or ERR1022471.contigs.RAST.CDS.3405 or ERR1022471.contigs.RAST.CDS.161 or ERR1022471.contigs.RAST.CDS.3362). MetaNetX MNXR66732.
- ATP [cytosol] + Gly-Cys [extracellular space] + H2O [cytosol] → ADP [cytosol] + Gly-Cys [cytosol] + H+ [cytosol] + phosphate [cytosol]. Gly-Cys ABC transporter, encoded by (ERR1022471.contigs.RAST.CDS.3364 or ERR1022471.contigs.RAST.CDS.163 or ERR1022471.contigs.RAST.CDS.2366 or ERR1022471.contigs.RAST.CDS.2523 or ERR1022471.contigs.RAST.CDS.3400) or ERR1022471.contigs.RAST.CDS.165 or (ERR1022471.contigs.RAST.CDS.3402 or ERR1022471.contigs.RAST.CDS.2367 or ERR1022471.contigs.RAST.CDS.162 or ERR1022471.contigs.RAST.CDS.2522) or (ERR1022471.contigs.RAST.CDS.3405 or ERR1022471.contigs.RAST.CDS.666 or ERR1022471.contigs.RAST.CDS.3362 or ERR1022471.contigs.RAST.CDS.161). MetaNetX MNXR29608.
- ATP [cytosol] + Glycyl-L-glutamine [extracellular space] + H2O [cytosol] → ADP [cytosol] + Glycyl-L-glutamine [cytosol] + H+ [cytosol] + phosphate [cytosol]. Glycyl-L-glutamine transport via ABC system, encoded by (ERR1022471.contigs.RAST.CDS.3364 or ERR1022471.contigs.RAST.CDS.163 or ERR1022471.contigs.RAST.CDS.2366 or ERR1022471.contigs.RAST.CDS.2523 or ERR1022471.contigs.RAST.CDS.3400) or ERR1022471.contigs.RAST.CDS.165 or (ERR1022471.contigs.RAST.CDS.3402 or ERR1022471.contigs.RAST.CDS.162 or ERR1022471.contigs.RAST.CDS.2367 or ERR1022471.contigs.RAST.CDS.2522) or (ERR1022471.contigs.RAST.CDS.666 or ERR1022471.contigs.RAST.CDS.3405 or ERR1022471.contigs.RAST.CDS.161 or ERR1022471.contigs.RAST.CDS.3362). MetaNetX MNXR66739.
- ATP [cytosol] + Glycyl-L-glutamate [extracellular space] + H2O [cytosol] → ADP [cytosol] + Glycyl-L-glutamate [cytosol] + H+ [cytosol] + phosphate [cytosol]. Glycyl-L-glutamate transport via ABC system, encoded by (ERR1022471.contigs.RAST.CDS.3364 or ERR1022471.contigs.RAST.CDS.163 or ERR1022471.contigs.RAST.CDS.3400 or ERR1022471.contigs.RAST.CDS.2523 or ERR1022471.contigs.RAST.CDS.2366) or ERR1022471.contigs.RAST.CDS.165 or (ERR1022471.contigs.RAST.CDS.3402 or ERR1022471.contigs.RAST.CDS.2522 or ERR1022471.contigs.RAST.CDS.2367 or ERR1022471.contigs.RAST.CDS.162) or (ERR1022471.contigs.RAST.CDS.3362 or ERR1022471.contigs.RAST.CDS.161 or ERR1022471.contigs.RAST.CDS.3405 or ERR1022471.contigs.RAST.CDS.666). MetaNetX MNXR66729.
- Glycylleucine [extracellular space] + H+ [extracellular space] → Glycylleucine [cytosol] + H+ [cytosol]. Transport of Glycylleucine by the Apical Pept1 Amino Acid Transporters, encoded by (ERR1022471.contigs.RAST.CDS.163 or ERR1022471.contigs.RAST.CDS.3364 or ERR1022471.contigs.RAST.CDS.2523 or ERR1022471.contigs.RAST.CDS.2366 or ERR1022471.contigs.RAST.CDS.3400) or ERR1022471.contigs.RAST.CDS.165 or (ERR1022471.contigs.RAST.CDS.3402 or ERR1022471.contigs.RAST.CDS.2522 or ERR1022471.contigs.RAST.CDS.2367 or ERR1022471.contigs.RAST.CDS.162) or (ERR1022471.contigs.RAST.CDS.3405 or ERR1022471.contigs.RAST.CDS.666 or ERR1022471.contigs.RAST.CDS.3362 or ERR1022471.contigs.RAST.CDS.161). MetaNetX MNXR100350.
- ATP [cytosol] + Glycyl-L-methionine [extracellular space] + H2O [cytosol] → ADP [cytosol] + Glycyl-L-methionine [cytosol] + H+ [cytosol] + phosphate [cytosol]. Glycyl-L-methionine transport via ABC system, encoded by (ERR1022471.contigs.RAST.CDS.2366 or ERR1022471.contigs.RAST.CDS.2523 or ERR1022471.contigs.RAST.CDS.3400 or ERR1022471.contigs.RAST.CDS.3364 or ERR1022471.contigs.RAST.CDS.163) or ERR1022471.contigs.RAST.CDS.165 or (ERR1022471.contigs.RAST.CDS.2522 or ERR1022471.contigs.RAST.CDS.2367 or ERR1022471.contigs.RAST.CDS.162 or ERR1022471.contigs.RAST.CDS.3402) or (ERR1022471.contigs.RAST.CDS.161 or ERR1022471.contigs.RAST.CDS.3362 or ERR1022471.contigs.RAST.CDS.666 or ERR1022471.contigs.RAST.CDS.3405). MetaNetX MNXR66730.
- ATP [cytosol] + Glycylphenylalanine [extracellular space] + H2O [cytosol] → ADP [cytosol] + Glycylphenylalanine [cytosol] + H+ [cytosol] + phosphate [cytosol]. Glycyl-L-phenylalanine transport via ABC system, encoded by (ERR1022471.contigs.RAST.CDS.3400 or ERR1022471.contigs.RAST.CDS.2366 or ERR1022471.contigs.RAST.CDS.2523 or ERR1022471.contigs.RAST.CDS.163 or ERR1022471.contigs.RAST.CDS.3364) or ERR1022471.contigs.RAST.CDS.165 or (ERR1022471.contigs.RAST.CDS.162 or ERR1022471.contigs.RAST.CDS.2367 or ERR1022471.contigs.RAST.CDS.2522 or ERR1022471.contigs.RAST.CDS.3402) or (ERR1022471.contigs.RAST.CDS.3362 or ERR1022471.contigs.RAST.CDS.161 or ERR1022471.contigs.RAST.CDS.3405 or ERR1022471.contigs.RAST.CDS.666). MetaNetX MNXR29610.
- ATP [cytosol] + Glycylproline [extracellular space] + H2O [cytosol] → ADP [cytosol] + Glycylproline [cytosol] + H+ [cytosol] + phosphate [cytosol]. Glycyl-L-proline transport via ABC system, encoded by (ERR1022471.contigs.RAST.CDS.163 or ERR1022471.contigs.RAST.CDS.3364 or ERR1022471.contigs.RAST.CDS.3400 or ERR1022471.contigs.RAST.CDS.2523 or ERR1022471.contigs.RAST.CDS.2366) or ERR1022471.contigs.RAST.CDS.165 or (ERR1022471.contigs.RAST.CDS.3402 or ERR1022471.contigs.RAST.CDS.162 or ERR1022471.contigs.RAST.CDS.2367 or ERR1022471.contigs.RAST.CDS.2522) or (ERR1022471.contigs.RAST.CDS.666 or ERR1022471.contigs.RAST.CDS.3405 or ERR1022471.contigs.RAST.CDS.161 or ERR1022471.contigs.RAST.CDS.3362). MetaNetX MNXR27780.